AMP biosynthesis via de novo pathway in Parasynechococcus marenigrum WH 8102

Class: Purine metabolism. Proteins placed by automatic annotation (unreviewed entries).

Sub-pathway: AMP from IMP
Step 2 of 2: adenylosuccinate lyase (EC 4.3.2.2). Genes: purB (SYNW0405, Q7TTX3)
  N(6)-(1,2-dicarboxyethyl)-AMP = fumarate + AMP [RHEA:16853]
  (2S)-2-[5-amino-1-(5-phospho-beta-D-ribosyl)imidazole-4-carboxamido]succinate = 5-amino-1-(5-phospho-beta-D-ribosyl)imidazole-4-carboxamide + fumarate [RHEA:23920]
